# Chloroalkane and chloroalkene degradation - Bifidobacterium bifidum S17
KEGG pathway bbi00625
Organism: Bifidobacterium bifidum S17 (Prokaryotes > Bacteria > Actinomycetota > Bifidobacterium)
Genes are placed on KEGG's reference pathway by orthology. The organism may not use every step.
Class: Metabolism > Xenobiotics biodegradation and metabolism

Reactions:
  Chloroacetaldehyde => Chloroacetic acid. Chloroacetaldehyde + NAD+ + H2O <=> Chloroacetic acid + NADH + H+ (R05286, EC 1.2.1.3). Catalysed by aldehyde dehydrogenase (NAD+): aldH (BBIF_1321).
  Chloroacetic acid => Glycolate. Chloroacetic acid + H2O <=> Glycolate + Hydrochloric acid (R05287, EC 3.8.1.2). Catalysed by 2-haloacid dehalogenase: BBIF_0651.
  trans-3-Chloro-2-propene-1-ol => trans-3-Chloroallyl aldehyde. trans-3-Chloro-2-propene-1-ol + NAD+ <=> trans-3-Chloroallyl aldehyde + NADH + H+ (R05233, EC 1.1.1.1). Catalysed by alcohol dehydrogenase: BBIF_0901; acetaldehyde dehydrogenase / alcohol dehydrogenase: adh3 (BBIF_1509).
  trans-3-Chloroallyl aldehyde => trans-3-Chloroacrylic acid. trans-3-Chloroallyl aldehyde + H2O <=> trans-3-Chloroacrylic acid + 2 H+ (R05237, EC 1.2.1.3). Catalysed by aldehyde dehydrogenase (NAD+): aldH.
  cis-3-Chloro-2-propene-1-ol => cis-3-Chloroallyl aldehyde. cis-3-Chloro-2-propene-1-ol + NAD+ <=> cis-3-Chloroallyl aldehyde + NADH + H+ (R05234, EC 1.1.1.1). Catalysed by alcohol dehydrogenase: BBIF_0901; acetaldehyde dehydrogenase / alcohol dehydrogenase: adh3.
  cis-3-Chloroallyl aldehyde => cis-3-Chloroacrylic acid. cis-3-Chloroallyl aldehyde + H2O <=> cis-3-Chloroacrylic acid + 2 H+ (R05238, EC 1.2.1.3). Catalysed by aldehyde dehydrogenase (NAD+): aldH.
